A KEGG organism pathway
Organism: Brucella pinnipedialis B2/94 (Prokaryotes > Bacteria > Alphaproteobacteria > Brucella)
Derived from the reference map by orthology, which does not show that the pathway is active here.

[Reactions]
L-Tyrosine => L-Tyrosyl-tRNA(Tyr). ATP + L-Tyrosine + tRNA(Tyr) <=> AMP + Diphosphate + L-Tyrosyl-tRNA(Tyr) (R02918, EC 6.1.1.1). Catalysed by tyrosyl-tRNA synthetase: tyrS (BPI_I965).
L-Alanine => L-Alanyl-tRNA. ATP + L-Alanine + tRNA(Ala) <=> AMP + Diphosphate + L-Alanyl-tRNA (R03038, EC 6.1.1.7). Catalysed by alanyl-tRNA synthetase: alaS (BPI_I1249).
L-Arginine => L-Arginyl-tRNA(Arg). ATP + L-Arginine + tRNA(Arg) <=> AMP + Diphosphate + L-Arginyl-tRNA(Arg) (R03646, EC 6.1.1.19). Catalysed by arginyl-tRNA synthetase: argS (BPI_I913).
L-Asparaginyl-tRNA(Asn) => L-Aspartyl-tRNA(Asn). L-Asparaginyl-tRNA(Asn) + L-Glutamate + Orthophosphate + ADP <=> L-Aspartyl-tRNA(Asn) + L-Glutamine + ATP + H2O (R04212, EC 6.3.5.6). Catalysed by aspartyl-tRNA(Asn)/glutamyl-tRNA(Gln) amidotransferase subunit A: BPI_I609, gatA (BPI_II648); aspartyl-tRNA(Asn)/glutamyl-tRNA(Gln) amidotransferase subunit B: gatB (BPI_I939); aspartyl-tRNA(Asn)/glutamyl-tRNA(Gln) amidotransferase subunit C: gatC (BPI_II649).
L-Cysteine => L-Cysteinyl-tRNA(Cys). ATP + L-Cysteine + tRNA(Cys) <=> AMP + Diphosphate + L-Cysteinyl-tRNA(Cys) (R03650, EC 6.1.1.16). Catalysed by cysteinyl-tRNA synthetase: cysS (BPI_I710).
Glutaminyl-tRNA => L-Glutamyl-tRNA(Gln). Glutaminyl-tRNA + L-Glutamate + Orthophosphate + ADP <=> L-Glutamyl-tRNA(Gln) + L-Glutamine + ATP + H2O (R03905, EC 6.3.5.7). Catalysed by aspartyl-tRNA(Asn)/glutamyl-tRNA(Gln) amidotransferase subunit A: BPI_I609, gatA; aspartyl-tRNA(Asn)/glutamyl-tRNA(Gln) amidotransferase subunit B: gatB; aspartyl-tRNA(Asn)/glutamyl-tRNA(Gln) amidotransferase subunit C: gatC.
Glycine => Glycyl-tRNA(Gly). ATP + Glycine + tRNA(Gly) <=> AMP + Diphosphate + Glycyl-tRNA(Gly) (R03654, EC 6.1.1.14). Catalysed by glycyl-tRNA synthetase alpha chain: glyQ (BPI_I434); glycyl-tRNA synthetase beta chain: glyS (BPI_I435).
L-Histidine => L-Histidyl-tRNA(His). ATP + L-Histidine + tRNA(His) <=> AMP + Diphosphate + L-Histidyl-tRNA(His) (R03655, EC 6.1.1.21). Catalysed by histidyl-tRNA synthetase: hisS (BPI_II185).
L-Isoleucine => L-Isoleucyl-tRNA(Ile). ATP + L-Isoleucine + tRNA(Ile) <=> AMP + Diphosphate + L-Isoleucyl-tRNA(Ile) (R03656, EC 6.1.1.5). Catalysed by isoleucyl-tRNA synthetase: ileS (BPI_II199).
L-Leucine => L-Leucyl-tRNA. ATP + L-Leucine + tRNA(Leu) <=> AMP + Diphosphate + L-Leucyl-tRNA (R03657, EC 6.1.1.4). Catalysed by leucyl-tRNA synthetase: leuS (BPI_I1863).
L-Lysine => L-Lysyl-tRNA. ATP + L-Lysine + tRNA(Lys) <=> AMP + Diphosphate + L-Lysyl-tRNA (R03658, EC 6.1.1.6). Catalysed by lysyl-tRNA synthetase, class I: lysK (BPI_II846).
L-Methionine => L-Methionyl-tRNA. ATP + L-Methionine + tRNA(Met) <=> AMP + Diphosphate + L-Methionyl-tRNA (R03659, EC 6.1.1.10). Catalysed by methionyl-tRNA synthetase: metG (BPI_I1034).
L-Methionyl-tRNA + 10-Formyltetrahydrofolate <=> Tetrahydrofolate + N-Formylmethionyl-tRNA (R03940, EC 2.1.2.9). Catalysed by methionyl-tRNA formyltransferase: fmt (BPI_II1090).
L-Phenylalanine => L-Phenylalanyl-tRNA(Phe). ATP + L-Phenylalanine + tRNA(Phe) <=> AMP + Diphosphate + L-Phenylalanyl-tRNA(Phe) (R03660, EC 6.1.1.20). Catalysed by phenylalanyl-tRNA synthetase alpha chain: pheS (BPI_I2180); phenylalanyl-tRNA synthetase beta chain: pheT (BPI_I2181).
L-Proline => L-Prolyl-tRNA(Pro). ATP + L-Proline + tRNA(Pro) <=> AMP + Diphosphate + L-Prolyl-tRNA(Pro) (R03661, EC 6.1.1.15). Catalysed by prolyl-tRNA synthetase: proS (BPI_I861).
L-Serine => L-Seryl-tRNA(Ser). ATP + L-Serine + tRNA(Ser) <=> AMP + Diphosphate + L-Seryl-tRNA(Ser) (R03662, EC 6.1.1.11). Catalysed by seryl-tRNA synthetase: serS (BPI_I921).
L-Threonine => L-Threonyl-tRNA(Thr). ATP + L-Threonine + tRNA(Thr) <=> AMP + Diphosphate + L-Threonyl-tRNA(Thr) (R03663, EC 6.1.1.3). Catalysed by threonyl-tRNA synthetase: thrS (BPI_I1114).
L-Tryptophan => L-Tryptophanyl-tRNA(Trp). ATP + L-Tryptophan + tRNA(Trp) <=> AMP + Diphosphate + L-Tryptophanyl-tRNA(Trp) (R03664, EC 6.1.1.2). Catalysed by tryptophanyl-tRNA synthetase: trpS (BPI_I143).
L-Valine => L-Valyl-tRNA(Val). ATP + L-Valine + tRNA(Val) <=> AMP + Diphosphate + L-Valyl-tRNA(Val) (R03665, EC 6.1.1.9). Catalysed by valyl-tRNA synthetase: valS (BPI_I987).
L-Aspartate => L-Aspartyl-tRNA(Asp). tRNA(Asp) + L-Aspartate + ATP <=> L-Aspartyl-tRNA(Asp) + Diphosphate + AMP (R05577, EC 6.1.1.12). Catalysed by aspartyl-tRNA synthetase: aspS (BPI_I788).
L-Glutamate => L-Glutamyl-tRNA(Glu). tRNA(Glu) + L-Glutamate + ATP <=> L-Glutamyl-tRNA(Glu) + Diphosphate + AMP (R05578, EC 6.1.1.17). Catalysed by glutamyl-tRNA synthetase: gltX-1 (BPI_I1056), gltX-2 (BPI_I1193).
L-Serine => L-Seryl-tRNA(Sec). ATP + L-Serine + tRNA(Sec) <=> AMP + Diphosphate + L-Seryl-tRNA(Sec) (R08218, EC 6.1.1.11). Catalysed by seryl-tRNA synthetase: serS.

[Other genes on the map]
BPI_I1697: tRNA-Ala [K14218]
BPI_I1919: tRNA-Ala [K14218]
BPI_I2053: tRNA-Ala [K14218]
BPI_I24: tRNA-Ala [K14218]
BPI_II1176: tRNA-Ala [K14218]
BPI_I1001: tRNA-Arg [K14219]
BPI_I2096: tRNA-Arg [K14219]
BPI_I308: tRNA-Arg [K14219]
BPI_I756: tRNA-Arg [K14219]
BPI_II681: tRNA-Asn [K14220]
BPI_I840: tRNA-Asp [K14221]
BPI_II322: tRNA-Asp [K14221]
BPI_II672: tRNA-Cys [K14222]
BPI_I1673: tRNA-Gln [K14223]
BPI_I540: tRNA-Gln [K14223]
BPI_I1330: tRNA-Glu [K14224]
BPI_I1331: tRNA-Glu [K14224]
BPI_I1714: tRNA-Glu [K14224]
BPI_I1004: tRNA-Gly [K14225]
BPI_I1300: tRNA-Gly [K14225]
BPI_II1073: tRNA-Gly [K14225]
BPI_II952: tRNA-Gly [K14225]
BPI_I1660: tRNA-His [K14226]
BPI_I1698: tRNA-Ile [K14227]
BPI_I1920: tRNA-Ile [K14227]
BPI_II1177: tRNA-Ile [K14227]
BPI_I1093: tRNA-Leu [K14228]
BPI_I1122: tRNA-Leu [K14228]
BPI_I1130: tRNA-Leu [K14228]
BPI_I2008: tRNA-Leu [K14228]
BPI_I937: tRNA-Leu [K14228]
BPI_II1109: tRNA-Leu [K14228]
BPI_I1387: tRNA-Lys [K14229]
BPI_II639: tRNA-Lys [K14229]
BPI_I1528: tRNA-Met [K14230]
BPI_I1657: tRNA-Met [K14230]
BPI_I1694: tRNA-Met [K14230]
BPI_I1916: tRNA-Met [K14230]
BPI_II1173: tRNA-Met [K14230]
BPI_I278: tRNA-Phe [K14231]
BPI_I197: tRNA-Pro [K14232]
BPI_I754: tRNA-Pro [K14232]
BPI_I817: tRNA-Pro [K14232]
BPI_I1907: tRNA-Ser [K14233]
BPI_I674: tRNA-Ser [K14233]
BPI_II1128: tRNA-Ser [K14233]
BPI_II612: tRNA-Ser [K14233]
BPI_I288: tRNA-Thr [K14234]
BPI_I976: tRNA-Thr [K14234]
BPI_II886: tRNA-Thr [K14234]
BPI_I1297: tRNA-Trp [K14235]
BPI_I1301: tRNA-Tyr [K14236]
BPI_I839: tRNA-Val [K14237]
BPI_I999: tRNA-Val [K14237]
BPI_II43: tRNA-Val [K14237]

This pathway is Aminoacyl-tRNA biosynthesis - Brucella pinnipedialis B2/94.
KEGG pathway bpp00970
Class: Genetic Information Processing > Translation
